Translation factors in Salicibibacter kimchii NKC1-1

Genome GCF_003336365.1 (Bacilli); 11 of 21 orthologous groups present.

- TufA, Translation elongation factor EF-Tu, a GTPase (COG0050): DT065_RS11915 (WP_114373631.1, 396 aa)
- Pth, Peptidyl-tRNA hydrolase (COG0193; EC 3.1.1.29): DT065_RS11530 (WP_114373508.1, 186 aa)
- PrfA, Protein chain release factor RF1 (COG0216): DT065_RS10445 (WP_193550764.1, 359 aa)
- Efp, Translation elongation factor P (EF-P)/translation initiation factor 5A (eIF-5A) (COG0231): DT065_RS01265 (WP_114370168.1, 185 aa)
- Tsf, Translation elongation factor EF-Ts (COG0264): DT065_RS03145 (WP_114370806.1, 293 aa)
- InfC, Translation initiation factor IF-3 (COG0290): DT065_RS07330 (WP_114372122.1, 173 aa)
- InfA, Translation initiation factor IF-1 (COG0361): DT065_RS12040 (WP_114373692.1, 72 aa)
- FusA, Translation elongation factor EF-G, a GTPase (COG0480): DT065_RS11910 (WP_114373628.1, 692 aa)
- InfB, Translation initiation factor IF-2, a GTPase (COG0532): DT065_RS03080 (WP_114370780.1, 721 aa)
- PrfB, Protein chain release factor PrfB (COG1186): DT065_RS09890 (WP_114372961.1, 366 aa)
- eRF1, Peptide chain release factor 1 (eRF1) (COG1503): DT065_RS17615 (WP_114375616.1, 261 aa)
Not found in this genome: SUI1 (COG0023), SUI2 (COG1093), GCD2 (COG1184), GCD7 (COG1601), TIF6 (COG1976), EFB1 (COG2092), SelB (COG3276), PrfC (COG4108), TEF1 (COG5256), GCD11 (COG5257)
